LPS lipid A biosynthesis in Epilithonimonas zeae

Class: Bacterial outer membrane biogenesis. Proteins placed by automatic annotation (unreviewed entries).

Member: UDP-3-O-(3-hydroxymyristoyl)glucosamine N-acyltransferase (EC 2.3.1.191). Genes: lpxD (SAMN05444409_0528, A0A1N6EE97)
  a UDP-3-O-[(3R)-3-hydroxyacyl]-alpha-D-glucosamine + a (3R)-hydroxyacyl-[ACP] = a UDP-2-N,3-O-bis[(3R)-3-hydroxyacyl]-alpha-D-glucosamine + holo-[ACP] + H(+) [RHEA:53836]
